# RNA biosynthesis > transcriptional regulation > NF-Y transcription factor complex > component NF-YC

Organism: Oryza sativa ssp. indica
Source: MapMan bin assignment (PLAZA 5.0)

Genes assigned to this bin (7):
OsR498G0203056200.01 OsR498G0305586800.01 OsR498G0409511200.01 OsR498G0613137700.01 OsR498G0815397600.01 OsR498G0816383900.01 OsR498G0917695300.01

Identifier: 15.5.49.3
Parent bin: RNA biosynthesis > transcriptional regulation > NF-Y transcription factor complex
